L-valine biosynthesis in Halobacillus faecis

Class: Amino-acid biosynthesis. Proteins placed by automatic annotation (unreviewed entries).

Sub-pathway: L-valine from pyruvate
Step 1 of 4: acetolactate synthase (EC 2.2.1.6). Genes: ilvB_2 (HFA01_10880, A0A511WNU9), ilvH (HFA01_10870, A0A511WP14)
  2 pyruvate + H(+) = (2S)-2-acetolactate + CO2 [RHEA:25249]
Step 2 of 4: ketol-acid reductoisomerase (NADP(+)) (EC 1.1.1.86); ketol-acid reductoisomerase [NAD(P)(+)] (EC 1.1.1.383). Genes: ilvC (HFA01_10860, A0A511WNU8)
  (2R)-2,3-dihydroxy-3-methylbutanoate + NADP(+) = (2S)-2-acetolactate + NADPH + H(+) [RHEA:22068]
  (2R,3R)-2,3-dihydroxy-3-methylpentanoate + NADP(+) = (S)-2-ethyl-2-hydroxy-3-oxobutanoate + NADPH + H(+) [RHEA:13493]
Step 3 of 4: dihydroxy-acid dehydratase (EC 4.2.1.9). Genes: ilvD (HFA01_25950, A0A511WVJ7)
  (2R)-2,3-dihydroxy-3-methylbutanoate = 3-methyl-2-oxobutanoate + H2O [RHEA:24809]
  (2R,3R)-2,3-dihydroxy-3-methylpentanoate = (S)-3-methyl-2-oxopentanoate + H2O [RHEA:27694]
Step 4 of 4: branched-chain-amino-acid transaminase (EC 2.6.1.42). Genes: ilvE (HFA01_10890, A0A511WP52), ilvK (HFA01_14750, A0A511WSJ2)
  L-valine + 2-oxoglutarate = 3-methyl-2-oxobutanoate + L-glutamate [RHEA:24813]
  L-isoleucine + 2-oxoglutarate = (S)-3-methyl-2-oxopentanoate + L-glutamate [RHEA:24801]
  L-leucine + 2-oxoglutarate = 4-methyl-2-oxopentanoate + L-glutamate [RHEA:18321]
